Pathway: Benzoate degradation - Neobacillus oceani
KEGG pathway noce00362
Organism: Neobacillus oceani (Prokaryotes > Bacteria > Bacilli > Neobacillus)
Genes are placed on KEGG's reference pathway by orthology. The organism may not use every step.
Only part of this genome's gene assignments is listed here.
Class: Metabolism > Xenobiotics biodegradation and metabolism

## Reactions
* Catechol => 2-Hydroxymuconate semialdehyde. Catechol + Oxygen <=> 2-Hydroxymuconate semialdehyde (R00816, EC 1.13.11.2). Catalysed by catechol 2,3-dioxygenase: V1499_06095.
* 2-Hydroxymuconate <=> gamma-Oxalocrotonate (R03966, EC 5.3.2.6). Catalysed by 4-oxalocrotonate tautomerase: V1499_21875.
* Crotonoyl-CoA => (S)-3-Hydroxybutanoyl-CoA. (S)-3-Hydroxybutanoyl-CoA <=> Crotonoyl-CoA + H2O (R03026, EC 4.2.1.17). Catalysed by enoyl-CoA hydratase: V1499_15940.
* 3-Sulfocatechol => 2-Hydroxymuconate. 3-Sulfocatechol + Oxygen + H2O <=> 2-Hydroxymuconate + Sulfite (R07795, EC 1.13.11.2). Catalysed by catechol 2,3-dioxygenase: V1499_06095.
